Fructose and mannose metabolism in Syntrophobacter fumaroxidans MPOB
Subsystem of EMBL GEMs Syntrophobacter fumaroxidans MPOB, a genome-scale metabolic model of Syntrophobacter fumaroxidans MPOB. It holds 3 reactions and 3 genes.
The model file names no subsystems; reactions are grouped by the subsystem or pathway that their identifiers have in BiGG, VMH, KEGG or MetaCyc, so a group may be only a fragment of its pathway.

1. D Fructose 1 phosphate D glyceraldehyde 3 phosphate lyase, EC 4.1.2.13
   D-Fructose 1-phosphate <=> Dihydroxyacetone phosphate + D-Glyceraldehyde  (cytosol)
   Genes: WP_011699883.1

2. Mannose 1 phosphate guanylyltransferase, EC 2.7.7.13
   GTP + H+ + D-Mannose 1-phosphate => GDP-D-mannose + Diphosphate  (cytosol)
   Genes: WP_011697403.1

3. D sorbitol dehydrogenase  D fructose producing, EC 1.1.1.15
   Nicotinamide adenine dinucleotide + D-Sorbitol => D-Fructose + H+ + Nicotinamide adenine dinucleotide - reduced  (cytosol)
   Genes: WP_011700129.1

Genes: WP_011699883.1, WP_011697403.1, WP_011700129.1